Organism: Marchantia polymorpha subsp. ruderalis. Proteins placed by automatic annotation (unreviewed entries).

Sub-pathway: protoheme from protoporphyrin-IX
Step 1 of 1: protoporphyrin ferrochelatase (EC 4.98.1.1). Genes: AXG93_4085s1140 (A0A176WJ59)
  heme b + 2 H(+) = protoporphyrin IX + Fe(2+) [RHEA:22584]

Pathway: protoheme biosynthesis (porphyrin-containing compound metabolism) in Marchantia polymorpha subsp. ruderalis.
